Organism: Micromonospora chersina. Proteins placed by automatic annotation (unreviewed entries).

Sub-pathway: XMP from IMP
Step 1 of 1: IMP dehydrogenase (EC 1.1.1.205). Genes: guaB (GA0070603_4825, A0A1C6VRD4)
  IMP + NAD(+) + H2O = XMP + NADH + H(+) [RHEA:11708]

Pathway: XMP biosynthesis via de novo pathway (purine metabolism) in Micromonospora chersina.
